# Protein modification > glycosylation > N-linked glycosylation > dolichol-phosphate-linked oligosaccharide precursor assembly > ALG13-ALG14 UDP-N-acetylglucosamine transferase heterodimer

Organism: Oryza sativa ssp. indica
Source: MapMan bin assignment (PLAZA 5.0)

Protein modification > glycosylation > N-linked glycosylation > dolichol-phosphate-linked oligosaccharide precursor assembly > ALG13-ALG14 UDP-N-acetylglucosamine transferase heterodimer > catalytic component ALG13 (1):
- OsR498G0203764900.01

Protein modification > glycosylation > N-linked glycosylation > dolichol-phosphate-linked oligosaccharide precursor assembly > ALG13-ALG14 UDP-N-acetylglucosamine transferase heterodimer > membrane-anchor component ALG14 (1):
- OsR498G0306236600.01

Identifier: 18.1.1.4.2
Parent bin: Protein modification > glycosylation > N-linked glycosylation > dolichol-phosphate-linked oligosaccharide precursor assembly
Child terms with annotated genes: Protein modification > glycosylation > N-linked glycosylation > dolichol-phosphate-linked oligosaccharide precursor assembly > ALG13-ALG14 UDP-N-acetylglucosamine transferase heterodimer > catalytic component ALG13 (1); Protein modification > glycosylation > N-linked glycosylation > dolichol-phosphate-linked oligosaccharide precursor assembly > ALG13-ALG14 UDP-N-acetylglucosamine transferase heterodimer > membrane-anchor component ALG14 (1)
